RNA processing > RNA modification > mRNA methylation > adenosine N6-methylation > adenosine N6-methyltransferase complex
Olea europaea, MapMan bin assignment (PLAZA 5.0)

Identifier: 16.5.8.1.1
Parent bin: RNA processing > RNA modification > mRNA methylation > adenosine N6-methylation
Child terms with annotated genes: RNA processing > RNA modification > mRNA methylation > adenosine N6-methylation > adenosine N6-methyltransferase complex > component MTA (1); RNA processing > RNA modification > mRNA methylation > adenosine N6-methylation > adenosine N6-methyltransferase complex > component MTB (2); RNA processing > RNA modification > mRNA methylation > adenosine N6-methylation > adenosine N6-methyltransferase complex > regulatory component FIP37 (1); RNA processing > RNA modification > mRNA methylation > adenosine N6-methylation > adenosine N6-methyltransferase complex > regulatory component VIR (2)

RNA processing > RNA modification > mRNA methylation > adenosine N6-methylation > adenosine N6-methyltransferase complex > component MTA (1):
- Oeu010742.3

RNA processing > RNA modification > mRNA methylation > adenosine N6-methylation > adenosine N6-methyltransferase complex > component MTB (2):
- Oeu014380.1
- Oeu041197.1

RNA processing > RNA modification > mRNA methylation > adenosine N6-methylation > adenosine N6-methyltransferase complex > regulatory component FIP37 (1):
- Oeu046785.1

RNA processing > RNA modification > mRNA methylation > adenosine N6-methylation > adenosine N6-methyltransferase complex > regulatory component VIR (2):
- Oeu035645.2
- Oeu036110.1
